N-acetylneuraminate metabolism in Neotoma lepida

Class: Amino-sugar metabolism. Proteins placed by automatic annotation (unreviewed entries).

Member: CMP-N-acetylneuraminate monooxygenase (EC 1.14.18.2). Genes: A6R68_16514 (A0A1A6HFL3)
  CMP-N-acetyl-beta-neuraminate + 2 Fe(II)-[cytochrome b5] + O2 + 2 H(+) = CMP-N-glycoloyl-beta-neuraminate + 2 Fe(III)-[cytochrome b5] + H2O [RHEA:16145]
